Organism: Myxococcus xanthus DK 1622, genome GCF_000012685.1 (Myxococcota); 48 of 67 orthologous groups of one pathway present.

- DusA, tRNA-dihydrouridine synthase (COG0042; EC 1.3.1.91): MXAN_RS11030 (WP_011552359.1, 332 aa), MXAN_RS30540 (WP_011556237.1, 337 aa)
- MiaA, tRNA A37 N6-isopentenylltransferase MiaA (COG0324; EC 2.5.1.75): MXAN_RS18100 (WP_011553747.1, 308 aa)
- MiaB, tRNA A37 methylthiotransferase MiaB (COG0621; EC 2.8.4.3): MXAN_RS07165 (WP_011551592.1, 476 aa), MXAN_RS18360 (WP_011553797.1, 462 aa)
- MiaE, tRNA isopentenyl-2-thiomethyl-A37 hydroxylase MiaE (COG4445): MXAN_RS06115 (WP_011551383.1, 207 aa)
- TsaB, tRNA A37 threonylcarbamoyladenosine modification protein TsaB (COG1214): MXAN_RS12370 (WP_026113974.1, 245 aa)
- TsaC, tRNA A37 threonylcarbamoyladenosine synthetase subunit TsaC/SUA5/YrdC (COG0009; EC 2.7.7.87): MXAN_RS07500 (WP_167545721.1, 331 aa), MXAN_RS18680 (WP_011553858.1, 203 aa)
- TsaD, tRNA A37 threonylcarbamoyltransferase TsaD (COG0533; EC 2.3.1.234): MXAN_RS09955 (WP_011552135.1, 331 aa)
- TsaE, tRNA A37 threonylcarbamoyladenosine biosynthesis protein TsaE (COG0802): MXAN_RS21105 (WP_020478370.1, 161 aa)
- TcdA, tRNA A37 threonylcarbamoyladenosine dehydratase (COG1179): MXAN_RS09595 (WP_011552069.1, 288 aa), MXAN_RS14065 (WP_216609200.1, 281 aa)
- Bud32, tRNA A37 threonylcarbamoyltransferase component Bud32 (COG3642): MXAN_RS25440 (WP_011555202.1, 279 aa)
- Trm11, tRNA G10 N-methylase Trm11 (COG1041; EC 2.1.1.214): MXAN_RS00775 (WP_044272895.1, 246 aa)
- TrmB, tRNA G46 N7-methylase TrmB (COG0220; EC 2.1.1.33): MXAN_RS28070 (WP_011555741.1, 206 aa)
- TrmD, tRNA G37 N-methylase TrmD (COG0336; EC 2.1.1.228): MXAN_RS17200 (WP_011553577.1, 247 aa)
- MnmA, tRNA U34 2-thiouridine synthase MnmA/TrmU, contains the PP-loop ATPase domain (COG0482; EC 2.8.1.13): MXAN_RS16955 (WP_011553529.1, 348 aa)
- MnmC, tRNA U34 5-methylaminomethyl-2-thiouridine-forming methyltransferase MnmC (COG4121; EC 2.1.1.61): MXAN_RS22245 (WP_011554579.1, 283 aa)
- MnmE, tRNA U34 5-carboxymethylaminomethyl modifying GTPase MnmE/TrmE (COG0486): MXAN_RS32025 (WP_011556542.1, 361 aa), MXAN_RS33430 (WP_011556824.1, 565 aa), MXAN_RS36220 (WP_011557408.1, 442 aa)
- MnmG, tRNA U34 5-carboxymethylaminomethyl modifying enzyme MnmG/GidA (COG0445): MXAN_RS36160 (WP_011557396.1, 615 aa)
- PcnB, tRNA nucleotidyltransferase/poly(A) polymerase (COG0617; EC 2.7.7.72): MXAN_RS12300 (WP_020477634.1, 567 aa), MXAN_RS16950 (WP_011553528.1, 422 aa)
- QueA, S-adenosylmethionine:tRNA-ribosyltransferase-isomerase (queuine synthetase) (COG0809; EC 2.4.99.17): MXAN_RS22800 (WP_026113993.1, 362 aa), MXAN_RS30640 (WP_026113841.1, 341 aa)
- QueC, 7-cyano-7-deazaguanine synthase (queuosine biosynthesis) (COG0603; EC 6.3.4.20): MXAN_RS31080 (WP_011556349.1, 230 aa)
- QueD, 6-pyruvoyl-tetrahydropterin synthase (COG0720; EC 4.1.2.50): MXAN_RS13725 (WP_020478814.1, 126 aa), MXAN_RS33270 (WP_011556793.1, 120 aa)
- QueE, 7-carboxy-7-deazaguanine synthase NrdG/QueE (COG0602; EC:4.3.99.3): MXAN_RS02335 (WP_011550611.1, 230 aa), MXAN_RS14050 (WP_011552962.1, 202 aa)
- QueFC, NADPH-dependent 7-cyano-7-deazaguanine reductase QueF, C-terminal domain (COG0780; EC 1.7.1.13): MXAN_RS30600 (WP_026113840.1, 122 aa)
- QueG, Epoxyqueuosine reductase QueG (queuosine biosynthesis) (COG1600; EC 1.17.99.6): MXAN_RS28810 (WP_011555891.1, 339 aa)
- Gcd14, tRNA A58 N-methylase Trm61 (COG2519; EC 2.1.1.220): MXAN_RS04590 (WP_011551075.1, 299 aa)
- SpoU, tRNA G18 (ribose-2'-O)-methylase SpoU (COG0566; EC 2.1.1.34): MXAN_RS07145 (WP_011551588.1, 225 aa), MXAN_RS14845 (WP_011553118.1, 282 aa)
- TadA, tRNA(Arg) A34 adenosine deaminase TadA (COG0590; EC 3.5.4.33): MXAN_RS09395 (WP_011552033.1, 154 aa), MXAN_RS26295 (WP_011555383.1, 153 aa)
- RluF, tRNA(Tyr)-35 pseudouridylate synthase RluF (COG1187): MXAN_RS07710 (WP_011551697.1, 266 aa), MXAN_RS11675 (WP_011552490.1, 268 aa), MXAN_RS39115 (WP_011553851.1, 745 aa)
- Tgt, Queuine/archaeosine tRNA-ribosyltransferase (COG0343; EC 2.4.2.29): MXAN_RS22250 (WP_011554580.1, 389 aa), MXAN_RS22795 (WP_020477900.1, 399 aa)
- Thg1, tRNA(His) 5'-end guanylyltransferase (COG4021; EC 2.7.7.79): MXAN_RS28950 (WP_020478824.1, 255 aa)
- TilS, tRNA(Ile)-lysidine synthase TilS/MesJ or tRNA-C32 2-thiocytidine synthase TtcA (COG0037; EC 6.3.4.19;EC 2.8.1.-): MXAN_RS21165 (WP_011554361.1, 451 aa), MXAN_RS29010 (WP_011555929.1, 284 aa)
- Trm4, tRNA-C34 or C48 C5-methylase Trm4/Trm9 (COG0144; EC:2.1.1.229;EC 2.1.1.-): MXAN_RS06795 (WP_011551518.1, 438 aa), MXAN_RS09255 (WP_011552009.1, 427 aa), MXAN_RS12465 (WP_011552648.1, 472 aa), MXAN_RS18140 (WP_011553754.1, 428 aa)
- Trm7, tRNA-C32/G34 (ribose-2'-O)-methylase Trm7 (COG0293; EC 2.1.1.205): MXAN_RS14400 (WP_011553029.1, 213 aa)
- TrmA, tRNA/tmRNA/rRNA uracil-C5-methylase, TrmA/RlmC/RlmD family (COG2265; EC 2.1.1.35;EC 2.1.1.189;EC 2.1.1.190): MXAN_RS18375 (WP_011553800.1, 431 aa)
- TrmFO, Folate-dependent tRNA-U54 methylase TrmFO/GidA (COG1206; EC 2.1.1.74): MXAN_RS14560 (WP_011553063.1, 457 aa)
- TrmJ, tRNA-C32,U32 (ribose-2'-O)-methylase TrmJ or a related methyltransferase (COG0565; EC 2.1.1.200): MXAN_RS10105 (WP_011552166.1, 243 aa), MXAN_RS11685 (WP_011552491.1, 240 aa)
- Dcm, tRNA-C38 C5-methylase DNMT2/TRDMT1 (COG0270; EC 2.1.1.204): MXAN_RS17455 (WP_020478297.1, 529 aa)
- CmoB, tRNA-U34 carboxymethyltransferase CmoB (COG0500; EC 2.5.1.-): MXAN_RS19110 (WP_011553942.1, 3037 aa)
- CmoM, tRNA-U34 5-carboxymethoxyuridine methylase CmoM (COG2227; EC:2.1.1.-): MXAN_RS01985 (WP_026114067.1, 259 aa), MXAN_RS03305 (WP_011550812.1, 204 aa), MXAN_RS04970 (WP_011551155.1, 222 aa), MXAN_RS06525 (WP_026113835.1, 232 aa), MXAN_RS10840 (WP_011552321.1, 401 aa), MXAN_RS18335 (WP_011553792.1, 14274 aa), MXAN_RS20970 (WP_011554325.1, 207 aa), MXAN_RS22425 (WP_020477888.1, 684 aa), MXAN_RS26055 (WP_011555334.1, 222 aa), MXAN_RS27535 (WP_011555634.1, 294 aa), MXAN_RS29890 (WP_011556108.1, 191 aa), MXAN_RS32085 (WP_020480681.1, 347 aa), MXAN_RS34215 (WP_026114090.1, 256 aa)
- TapT, tRNA-U47 aminocarboxypropyltransferase TapT (COG1187; EC:2.5.1.25): MXAN_RS07710 (WP_011551697.1, 266 aa), MXAN_RS11675 (WP_011552490.1, 268 aa), MXAN_RS39115 (WP_011553851.1, 745 aa)
- TrmL, tRNA(Leu) C34 or U34 (ribose-2'-O)-methylase TrmL, contains SPOUT domain (COG0219; EC 2.1.1.207): MXAN_RS09920 (WP_011552130.1, 167 aa)
- TrmN6, tRNA1(Val) A37 N6-methylase TrmN6 (COG4123; EC 2.1.1.223): MXAN_RS00075 (WP_011550163.1, 259 aa), MXAN_RS20065 (WP_225909306.1, 91 aa)
- TrmR, tRNA 5-hydroxyU34 O-methylase TrmR/YrrM (COG4122; EC 2.1.1.-): MXAN_RS17980 (WP_011553724.1, 287 aa), MXAN_RS29025 (WP_011555932.1, 213 aa)
- Trm14, tRNA-G6 N2-methylase Trm14 (COG0116; EC 2.1.1.256): MXAN_RS07075 (WP_043611768.1, 418 aa), MXAN_RS29195 (WP_011555967.1, 383 aa)
- TruA, tRNA-U38,U39,U40 pseudouridine synthase TruA (COG0101; EC 5.4.99.12): MXAN_RS19725 (WP_011554064.1, 281 aa), MXAN_RS24855 (WP_011555089.1, 265 aa)
- TruB, tRNA-U55 pseudouridine synthase TruB (COG0130; EC 5.4.99.25): MXAN_RS10050 (WP_011552155.1, 289 aa), MXAN_RS35615 (WP_011557272.1, 302 aa)
- TruD, tRNA(Glu) U13 pseudouridine synthase TruD (COG0585; EC 5.4.99.27): MXAN_RS19240 (WP_011553968.1, 544 aa), MXAN_RS25245 (WP_011555166.1, 344 aa)
- Tyw1, Wyosine [tRNA(Phe)-imidazoG37] synthetase (COG0731; EC 4.1.3.44): MXAN_RS20125 (WP_026114239.1, 434 aa)
Not found in this genome: Pcc1 (COG2892), CCA1 (COG1746), Cgi121 (COG1617), Pus10 (COG1258), SEN2 (COG1676), SelU (COG2603), Tan1 (COG1818), TiaS (COG1571), TmcA (COG1444), TmcAL (COG1323), Trl1 (COG5324), Trm5 (COG2520), TrmK (COG2384), TrmO (COG1720), TrmY (COG1901), Trm1 (COG1867), Trm10 (COG2419), Tyw3 (COG1590),  (COG2117)

Pathway or system: tRNA modification.
